Vesicle trafficking > post-Golgi trafficking > clathrin coated vesicle (CCV) machinery > AP-3 cargo adaptor complex > large subunit delta (AP3D)
Ananas comosus, MapMan bin assignment (PLAZA 5.0)

Identifier: 22.3.1.4.1
Parent bin: Vesicle trafficking > post-Golgi trafficking > clathrin coated vesicle (CCV) machinery > AP-3 cargo adaptor complex

Genes assigned to this bin (1):
- Aco030647
